S-adenosyl-L-methionine biosynthesis in Litoreibacter ascidiaceicola

Class: Amino-acid biosynthesis. Proteins placed by automatic annotation (unreviewed entries).

Sub-pathway: S-adenosyl-L-methionine from L-methionine
Step 1 of 1: methionine adenosyltransferase (EC 2.5.1.6). Genes: metK (SAMN05444273_107201, A0A1M5CMX9)
  L-methionine + ATP + H2O = S-adenosyl-L-methionine + phosphate + diphosphate [RHEA:21080]
